One subsystem of AGORA2 Atopobium vaginae CMW7778A, a genome-scale metabolic model of Atopobium vaginae CMW7778A, version 2.01: 12 reactions and 6 genes.

- Glyceraldehyde 3-phosphate + H+ + Pyruvate -> CO2 + 1-deoxy-D-xylulose 5-phosphate in the cytosol. 1-deoxy-D-xylulose 5-phosphate synthase (EC 4.1.3.37), no gene assigned.
- 1-deoxy-D-xylulose 5-phosphate + H+ + NADPH <-> 2-C-methyl-D-erythritol 4-phosphate + NADP+ in the cytosol. 1-deoxy-D-xylulose reductoisomerase, reversible (EC 1.1.1.267), encoded by HMPREF3232_RS00560.
- 2-C-methyl-D-erythritol 4-phosphate + CTP + H+ -> 4-(cytidine 5-diphospho)-2-C-methyl-D-erythritol + Diphosphate in the cytosol. 2-C-methyl-D-erythritol 4-phosphate cytidylyltransferase (EC 2.7.7.60), encoded by HMPREF3232_RS05670.
- 4-(cytidine 5-diphospho)-2-C-methyl-D-erythritol + ATP -> 2-phospho-4-(cytidine 5-diphospho)-2-C-methyl-D-erythritol + ADP + H+ in the cytosol. 4-(cytidine 5-diphospho)-2-C-methyl-D-erythritol kinase (EC 2.7.1.148), encoded by HMPREF3232_RS04450.
- 2-phospho-4-(cytidine 5-diphospho)-2-C-methyl-D-erythritol -> 2-C-methyl-D-erythritol 2,4-cyclodiphosphate + CMP in the cytosol. 2-C-methyl-D-erythritol 2,4-cyclodiphosphate synthase (EC 4.6.1.12), encoded by HMPREF3232_RS05665.
- 2-C-methyl-D-erythritol 2,4-cyclodiphosphate + NADH -> 1-hydroxy-2-methyl-2-(E)-butenyl 4-diphosphate + H2O + NAD+ in the cytosol. 2C-methyl-D-erythritol 2,4 cyclodiphosphate dehydratase (EC 1.17.7.1), encoded by HMPREF3232_RS00550.
- 1-hydroxy-2-methyl-2-(E)-butenyl 4-diphosphate + H+ + NADH -> Dimethylallyl diphosphate + H2O + NAD+ in the cytosol. 1-hydroxy-2-methyl-2-(E)-butenyl 4-diphosphate reductase (dmpp) (EC 1.17.1.2), encoded by HMPREF3232_RS01465.
- 1-hydroxy-2-methyl-2-(E)-butenyl 4-diphosphate + H+ + NADPH <-> Dimethylallyl diphosphate + H2O + NADP+ in the cytosol. 4-hydroxy-3-methylbut-2-enyl diphosphate reductase (NADP), reversible (EC 1.17.1.2), encoded by HMPREF3232_RS01465.
- 1-hydroxy-2-methyl-2-(E)-butenyl 4-diphosphate + H+ + NADH -> H2O + Isopentenyl diphosphate + NAD+ in the cytosol. 1-hydroxy-2-methyl-2-(E)-butenyl 4-diphosphate reductase (ipdp) (EC 1.17.1.2), encoded by HMPREF3232_RS01465.
- all-trans-Heptaprenyl diphosphate + Isopentenyl diphosphate -> all-trans-Octaprenyl diphosphate + Diphosphate in the cytosol. all-trans-Heptaprenyltransferase (EC 2.5.1.90), no gene assigned.
- Farnesyl diphosphate + 4 Isopentenyl diphosphate -> all-trans-Heptaprenyl diphosphate + 4 Diphosphate in the cytosol. prenyl transferase (EC 2.5.1.30), no gene assigned.
- 1-hydroxy-2-methyl-2-(E)-butenyl 4-diphosphate + H+ + NADPH -> H2O + Isopentenyl diphosphate + NADP+ in the cytosol. isopentenyl-diphosphateNAD(P)+ oxidoreductase (EC 1.17.1.2), encoded by HMPREF3232_RS01465.

Subsystem: Terpenoid backbone biosynthesis